A KEGG organism pathway
Organism: Streptomyces pactum (Prokaryotes > Bacteria > Actinomycetota > Streptomyces)
Genes are placed on KEGG's reference pathway by orthology. The organism may not use every step.

Genes:
B1H29_18740: single-stranded DNA-binding protein [K03111]
B1H29_24005: single-stranded DNA-binding protein [K03111]
B1H29_18580: DNA replication and repair protein RecF [K03629]
B1H29_24955: DNA repair protein RecO [K03584]
B1H29_17265: recombination protein RecR [K06187]
B1H29_09910: recombinase RecA [K03553]
B1H29_27360: DNA polymerase I [K02335; EC 2.7.7.7]
B1H29_30025: Holliday junction branch migration protein RuvA [K03550]
B1H29_30030: Holliday junction branch migration DNA helicase RuvB [K03551; EC 5.6.2.4]
B1H29_30020: crossover junction endodeoxyribonuclease RuvC [K01159; EC 3.1.21.10]
B1H29_10735: DNA helicase RecG [K03655; EC 5.6.2.4]
B1H29_23820: helicase [K03581; EC 3.1.11.5]
B1H29_27050: DNA polymerase III subunit alpha [K02337; EC 2.7.7.7]
B1H29_18590: DNA polymerase III subunit beta [K02338; EC 2.7.7.7]
B1H29_19425: DNA polymerase III subunit gamma and tau [K02343; EC 2.7.7.7]
B1H29_24685: DNA polymerase III subunit delta [K02340; EC 2.7.7.7]
B1H29_16885: DNA polymerase III subunit delta' [K02341; EC 2.7.7.7]
B1H29_02250: DNA polymerase III [K02342; EC 2.7.7.7]
B1H29_08280: 3'-5' exonuclease [K02342; EC 2.7.7.7]
B1H29_28365: DNA polymerase III subunit epsilon [K02342; EC 2.7.7.7]
B1H29_29950: 3'-5' exonuclease [K02342; EC 2.7.7.7]
B1H29_31895: DNA polymerase III subunit epsilon [K02342; EC 2.7.7.7]
B1H29_30245: primosome assembly protein PriA [K04066; EC 5.6.2.4]

The pathway described above: Homologous recombination - Streptomyces pactum
KEGG pathway spac03440
Class: Genetic Information Processing > Replication and repair
